Pathway: Cobalamin transport and metabolism - Sturnus vulgaris (common starling)
KEGG pathway svg04980
Organism: Sturnus vulgaris (common starling) (Eukaryotes > Animals > Birds > Passeriformes)
Derived from the reference map by orthology, which does not show that the pathway is active here.
Class: Organismal Systems > Digestive system

Interactions and regulation (reference wiring, genes placed by orthology)
  Key: -> activation, -| inhibition, => induced expression, =| repressed expression, --- binding, -+- dissociation, ..> indirect effect, -/- lost interaction, ... state change.
  ZNF76/ZNF143 --- HCFC1
  HCFC1 => MMACHC
  MMAB -> Cob(II)alamin (binding/association)
  Cobamide coenzyme -> MMUT
  Cobamide coenzyme --- MMAA
  MMAA --- MMUT
  TCN2 --- Cyanocobalamin/Methylcobalamin/Cobamide coenzyme
  TCN2 -+- Cyanocobalamin/Methylcobalamin/Cobamide coenzyme
  Hydroxocobalamin/Cyanocobalamin/Methylcobalamin -> MMACHC (binding/association)
  Cob(II)alamin --- MMADHC
  Cob(II)alamin -> MMADHC (binding/association)
  MMADHC ... Cob(II)alamin
  [Methionine synthase]-cob(II)alamin -> MTRR (binding/association)

Genes
  MTR (106852150): methionine synthase isoform X1 [K00548; EC 2.1.1.13]
  MTRR (106850753): methionine synthase reductase isoform X1 [K00597; EC 1.16.1.8]
  MMAB (106852326): cob(I)yrinic acid a,c-diamide adenosyltransferase, mitochondrial [K00798; EC 2.5.1.17]
  MMUT (106851156): methylmalonyl-CoA mutase, mitochondrial [K01847; EC 5.4.99.2]
  ABCD4 (106861793): ATP-binding cassette sub-family D member 4 isoform X1 [K05678; EC 7.6.2.8]
  MMAA (106855715): GTPase [K07588; EC 3.6.5.-]
  PRDX1 (106850616): peroxiredoxin-1 [K13279; EC 1.11.1.24]
  LMBRD1 (106849568): LMBR1 domain-containing protein 1 [K14617]
  MMACHC (106850615): methylmalonic aciduria and homocystinuria type C protein [K14618; EC 1.16.1.6, 2.5.1.151]
  TCN2 (106864983): transcobalamin-2 [K14619]
  HCFC1 (106863829): host cell factor 1 [K14966]
  ZNF76 (106851038): zinc finger protein 143/76 [K20828]
  ZNF143 (106853226): zinc finger protein 143/76 [K20828]
  MMADHC (106862555): cobalamin trafficking protein CblD [K26006]
